A KEGG organism pathway
Organism: Sturnus vulgaris (common starling) (Eukaryotes > Animals > Birds > Passeriformes)
Derived from the reference map by orthology, which does not show that the pathway is active here.

[Reaction sequence 1]
Step 1: L-Glutamate => gamma-L-Glutamyl-L-cysteine. ATP + L-Glutamate + L-Cysteine <=> ADP + Orthophosphate + gamma-L-Glutamyl-L-cysteine (R00894, EC 6.3.2.2). Catalysed by glutamate---cysteine ligase catalytic subunit: GCLC (106849086); glutamate---cysteine ligase regulatory subunit: GCLM (106858014).
Step 2: gamma-L-Glutamyl-L-cysteine => Glutathione. ATP + gamma-L-Glutamyl-L-cysteine + Glycine <=> ADP + Orthophosphate + Glutathione (R00497, EC 6.3.2.3). Catalysed by glutathione synthase: GSS (106853025).

[Further reactions]
* gamma-L-Glutamyl-L-cysteine => L-Cysteine + 5-Oxoproline. gamma-L-Glutamyl-L-cysteine <=> 5-Oxoproline + L-Cysteine (R02743, EC 4.3.2.9). Catalysed by gamma-glutamylcyclotransferase: GGCT (106854490).
* NADPH + Glutathione disulfide => NADP+ + Glutathione. 2 Glutathione + NADP+ <=> Glutathione disulfide + NADPH + H+ (R00115, EC 1.8.1.7). Catalysed by glutathione reductase (NADPH): GSR (106858300).
* Glutathione => Glutathione disulfide. Hydrogen peroxide + 2 Glutathione <=> Glutathione disulfide + 2 H2O (R00274, EC 1.11.1.9). Catalysed by glutathione peroxidase: GPX1 (106849171), GPX7 (106849819), GPX2 (106854749), GPX3 (106859583), GPX8 (106859629).
* Glutathione => Cys-Gly + L-Glutamate. Glutathione + H2O <=> Cys-Gly + L-Glutamate (R00494, EC 3.4.19.13). Catalysed by gamma-glutamyltranspeptidase / glutathione hydrolase: GGT7 (106859197); gamma-glutamyltranspeptidase / glutathione hydrolase / leukotriene-C4 hydrolase: GGT1 (106864938), GGT5 (106864940).
* Cys-Gly => Glycine + L-Cysteine. Cys-Gly + H2O <=> L-Cysteine + Glycine (R00899, EC 3.4.11.1, 3.4.11.2). Catalysed by aminopeptidase N: ANPEP (106860138); cytosol aminopeptidase: LAP3 (106860905).
* Glutathione + L-Amino acid => (5-L-Glutamyl)-L-amino acid + Cys-Gly. Glutathione + L-Amino acid <=> Cys-Gly + (5-L-Glutamyl)-L-amino acid (R01262, EC 2.3.2.2). Catalysed by gamma-glutamyltranspeptidase / glutathione hydrolase: GGT7; gamma-glutamyltranspeptidase / glutathione hydrolase / leukotriene-C4 hydrolase: GGT1, GGT5.
* (5-L-Glutamyl)-L-amino acid <=> 5-Oxoproline + L-Amino acid (R03749, EC 4.3.2.9). Catalysed by gamma-glutamylcyclotransferase: GGCT.
* Glutathione => Glutathione disulfide. Insulin + 2 Glutathione <=> Reduced insulin + Glutathione disulfide (R02824, EC 1.8.4.2). Catalysed by protein-disulfide reductase (glutathione): TXNDC12 (106849785).
* Glutathione => Glutathione disulfide. Lipid hydroperoxide + 2 Glutathione <=> Lipid + Glutathione disulfide + 2 H2O (R03167, EC 1.11.1.12). Catalysed by phospholipid-hydroperoxide glutathione peroxidase: GPX4 (106857097).
* RX + Glutathione => R-S-Glutathione. RX + Glutathione <=> Halide + R-S-Glutathione (R03522, EC 2.5.1.18). Catalysed by glutathione S-transferase: 106849096, 106849097, 106849098, MGST1 (106849448), 106851094, 106851095, MGST3 (106852273), GSTO1 (106857617), 106864671, 106864947, GSTT2B (106864948); prostaglandin-H2 D-isomerase / glutathione transferase: HPGDS (106852568); glutathione S-transferase kappa 1: GSTK1 (106863054); glutathione transferase: LANCL1 (106856564).
* R-S-Glutathione => R-S-Cysteinylglycine + L-Glutamate. R-S-Glutathione + H2O <=> R-S-Cysteinylglycine + L-Glutamate (R03916, EC 2.3.2.2). Catalysed by gamma-glutamyltranspeptidase / glutathione hydrolase: GGT7; gamma-glutamyltranspeptidase / glutathione hydrolase / leukotriene-C4 hydrolase: GGT1, GGT5.
* R-S-Cysteinylglycine => S-Substituted L-cysteine + Glycine. R-S-Cysteinylglycine + H2O <=> S-Substituted L-cysteine + Glycine (R04951, EC 3.4.11.1, 3.4.11.2). Catalysed by aminopeptidase N: ANPEP; cytosol aminopeptidase: LAP3.
* S-Substituted L-cysteine + Acetyl-CoA => S-Substituted N-acetyl-L-cysteine. Acetyl-CoA + S-Substituted L-cysteine <=> CoA + S-Substituted N-acetyl-L-cysteine (R04950, EC 2.3.1.80). Catalysed by N-acetyltransferase 8: NAT8 (106853121).
* Glutathione => Glutathione disulfide. Protein dithiol + Glutathione disulfide <=> Protein disulfide + 2 Glutathione (R03915, EC 1.8.4.2). Catalysed by protein-disulfide reductase (glutathione): TXNDC12.
* Glutathione <=> Cys-Gly + 5-Oxoproline (R11861, EC 4.3.2.7). Catalysed by glutathione-specific gamma-glutamylcyclotransferase: CHAC1 (106848934), CHAC2 (106865219).
* Glutathione => Glutathione disulfide. 2 Glutathione + ROOH <=> Glutathione disulfide + H2O + ROH (R12578, EC 1.11.1.27). Catalysed by peroxiredoxin 6: PRDX6 (106852260).
* Spermidine => Spermine. S-Adenosylmethioninamine + Spermidine <=> 5'-Methylthioadenosine + Spermine (R02869, EC 2.5.1.22). Catalysed by spermine synthase: SMS (106855241).
* Tryparedoxin => Tryparedoxin disulfide. 2'-Deoxyribonucleoside diphosphate + Tryparedoxin disulfide + H2O <=> Ribonucleoside diphosphate + Tryparedoxin (R08363, EC 1.17.4.1). Catalysed by ribonucleoside-diphosphate reductase subunit M1: RRM1 (106861740); ribonucleoside-diphosphate reductase subunit M2: RRM2B (106855287), RRM2 (106865117).
* Trypanothione => Trypanothione disulfide. 2'-Deoxyribonucleoside diphosphate + Trypanothione disulfide + H2O <=> Ribonucleoside diphosphate + Trypanothione (R08364, EC 1.17.4.1). Catalysed by ribonucleoside-diphosphate reductase subunit M1: RRM1; ribonucleoside-diphosphate reductase subunit M2: RRM2B, RRM2.
* NADP+ => NADPH. Isocitrate + NADP+ <=> 2-Oxoglutarate + CO2 + NADPH + H+ (R00267, EC 1.1.1.42). Catalysed by isocitrate dehydrogenase: IDH1 (106855540), IDH2 (106860130).
* NADP+ => NADPH. 6-Phospho-D-gluconate + NADP+ <=> D-Ribulose 5-phosphate + CO2 + NADPH + H+ (R01528, EC 1.1.1.44). Catalysed by 6-phosphogluconate dehydrogenase: PGD (106862704).
* NADP+ => NADPH. beta-D-Glucose 6-phosphate + NADP+ <=> D-Glucono-1,5-lactone 6-phosphate + NADPH + H+ (R02736, EC 1.1.1.363, 1.1.1.49). Catalysed by glucose-6-phosphate 1-dehydrogenase: G6PD (106863981).
* L-Ornithine => Putrescine. L-Ornithine <=> Putrescine + CO2 (R00670, EC 4.1.1.17). Catalysed by ornithine decarboxylase: ODC1 (106865115).
* Putrescine => Spermidine. S-Adenosylmethioninamine + Putrescine <=> 5'-Methylthioadenosine + Spermidine (R01920, EC 2.5.1.16). Catalysed by spermidine synthase: SRM (106856412).
* Cadaverine => Aminopropylcadaverine. S-Adenosylmethioninamine + Cadaverine <=> 5'-Methylthioadenosine + Aminopropylcadaverine (R08359, EC 2.5.1.16). Catalysed by spermidine synthase: SRM.

Name of this pathway: Glutathione metabolism - Sturnus vulgaris (common starling)
KEGG pathway svg00480
Class: Metabolism > Metabolism of other amino acids

[Modules complete in this genome]
* Glutathione biosynthesis, glutamate => glutathione (M00118)
